# Enzyme classification > EC_3 hydrolases

Organism: Panicum hallii
Source: MapMan bin assignment (PLAZA 5.0)

Enzyme classification > EC_3 hydrolases > EC_3.1 hydrolase acting on ester bond (13):
Pahal.9G642200, Pahal.7G306900, Pahal.1G015100, Pahal.5G458900, Pahal.3G209700, Pahal.4G095300, Pahal.4G053500, Pahal.7G318700, Pahal.9G383500, Pahal.5G459000, Pahal.7G318500, Pahal.7G318600, Pahal.5G024400

Enzyme classification > EC_3 hydrolases > EC_3.2 glycosylase (146):
Pahal.1G024400, Pahal.1G024800, Pahal.1G024900, Pahal.1G024950, Pahal.1G031300, Pahal.1G073600, Pahal.1G076900, Pahal.1G120200, Pahal.1G254800, Pahal.1G414900, Pahal.1G421400, Pahal.2G037600, Pahal.2G079500, Pahal.2G082500, Pahal.2G109300, Pahal.2G201300, Pahal.2G201600, Pahal.2G201700, Pahal.2G276800, Pahal.2G312400, Pahal.2G313500, Pahal.2G313600, Pahal.2G321900, Pahal.2G328500, Pahal.2G328600,
Pahal.2G336000, Pahal.2G344300, Pahal.2G398100, Pahal.2G398200, Pahal.2G398500, Pahal.2G399000, Pahal.2G399100, Pahal.2G471900, Pahal.2G486800, Pahal.2G488700, Pahal.3G159500, Pahal.3G195900, Pahal.3G196000, Pahal.3G200600, Pahal.3G210300, Pahal.3G229400, Pahal.3G257700, Pahal.3G260200, Pahal.3G282500, Pahal.3G293900, Pahal.3G302700, Pahal.3G303100, Pahal.3G310300, Pahal.3G310400, Pahal.3G310800,
Pahal.3G329000, Pahal.3G377700, Pahal.3G410300, Pahal.3G427100, Pahal.3G427500, Pahal.3G456900, Pahal.4G040300, Pahal.4G046300, Pahal.4G083900, Pahal.4G084000, Pahal.4G084100, Pahal.4G084200, Pahal.4G084300, Pahal.4G088100, Pahal.4G097300, Pahal.4G118300, Pahal.4G126400, Pahal.4G235700, Pahal.4G249000, Pahal.4G338600, Pahal.4G355600, Pahal.5G021900, Pahal.5G023100, Pahal.5G023300, Pahal.5G023400,
Pahal.5G023500, Pahal.5G023600, Pahal.5G023800, Pahal.5G057100, Pahal.5G061200, Pahal.5G072200, Pahal.5G081200, Pahal.5G115900, Pahal.5G123000, Pahal.5G140800, Pahal.5G166200, Pahal.5G241000, Pahal.5G309100, Pahal.5G380200, Pahal.5G399500, Pahal.5G427500, Pahal.5G437800, Pahal.5G491100, Pahal.5G491900, Pahal.5G537366, Pahal.6G005600, Pahal.6G072100, Pahal.6G132500, Pahal.6G148600, Pahal.6G267000,
Pahal.6G273600, Pahal.6G293200, Pahal.7G116100, Pahal.7G139400, Pahal.7G187600, Pahal.7G187700, Pahal.7G187800, Pahal.7G187900, Pahal.7G218260, Pahal.7G251900, Pahal.7G253700, Pahal.7G341100, Pahal.8G042900, Pahal.8G114600, Pahal.8G158200, Pahal.8G192700, Pahal.8G214100, Pahal.8G251000, Pahal.8G265500, Pahal.9G012500, Pahal.9G023600, Pahal.9G057200, Pahal.9G087300, Pahal.9G087600, Pahal.9G087700,
Pahal.9G108400, Pahal.9G123300, Pahal.9G123600, Pahal.9G140900, Pahal.9G146200, Pahal.9G207800, Pahal.9G207900, Pahal.9G303100, Pahal.9G315800, Pahal.9G342900, Pahal.9G343700, Pahal.9G438400, Pahal.9G450400, Pahal.9G465600, Pahal.9G499800, Pahal.9G533400, Pahal.9G542300, Pahal.9G552300, Pahal.9G556000, Pahal.9G556100, Pahal.9G625100

Enzyme classification > EC_3 hydrolases > EC_3.4 hydrolase acting on peptide bond (peptidase) (21):
- Pahal.2G118000
- Pahal.9G421900
- Pahal.7G252600
- Pahal.2G318100
- Pahal.4G035300
- Pahal.9G250600
- Pahal.4G067000
- Pahal.7G332550
- Pahal.3G128400
- Pahal.6G205100
- Pahal.2G069800
- Pahal.9G250500
- Pahal.4G035600
- Pahal.7G243000
- Pahal.5G050700
- Pahal.6G205000
- Pahal.7G341700
- Pahal.2G435100
- Pahal.2G124300
- Pahal.8G198500
- Pahal.4G035500

Enzyme classification > EC_3 hydrolases > EC_3.5 hydrolase acting on carbon-nitrogen bond, other than peptide bond (2):
Pahal.4G284300, Pahal.6G262300

Enzyme classification > EC_3 hydrolases > EC_3.6 hydrolase acting on acid anhydride (27):
- Pahal.1G193400
- Pahal.1G380900
- Pahal.2G127800
- Pahal.2G491100
- Pahal.3G011000
- Pahal.3G063500
- Pahal.3G247300
- Pahal.4G051100
- Pahal.4G281500
- Pahal.4G281700
- Pahal.4G332100
- Pahal.4G342100
- Pahal.5G116600
- Pahal.5G153400
- Pahal.5G210900
- Pahal.6G300500
- Pahal.7G104600
- Pahal.7G177600
- Pahal.7G219800
- Pahal.8G011766
- Pahal.8G011832
- Pahal.8G068700
- Pahal.8G068800
- Pahal.8G090700
- Pahal.9G230300
- Pahal.9G479900
- Pahal.9G483700

Identifier: 50.3
Parent bin: Enzyme classification
Child terms with annotated genes: Enzyme classification > EC_3 hydrolases > EC_3.1 hydrolase acting on ester bond (13); Enzyme classification > EC_3 hydrolases > EC_3.2 glycosylase (146); Enzyme classification > EC_3 hydrolases > EC_3.4 hydrolase acting on peptide bond (peptidase) (21); Enzyme classification > EC_3 hydrolases > EC_3.5 hydrolase acting on carbon-nitrogen bond, other than peptide bond (2); Enzyme classification > EC_3 hydrolases > EC_3.6 hydrolase acting on acid anhydride (27)
